L-tryptophan biosynthesis in Rhizocola hellebori

Class: Amino-acid biosynthesis. Proteins placed by automatic annotation (unreviewed entries).

Sub-pathway: L-tryptophan from chorismate
Step 1 of 5: anthranilate synthase (EC 4.1.3.27). Genes: trpE (Rhe02_30640, A0A8J3Q7V7)
  chorismate + L-glutamine = anthranilate + pyruvate + L-glutamate + H(+) [RHEA:21732]
Step 3 of 5: phosphoribosylanthranilate isomerase (EC 5.3.1.24). Genes: trpF-2 (Rhe02_32500, A0A8J3Q8I3)
  N-(5-phospho-beta-D-ribosyl)anthranilate = 1-(2-carboxyphenylamino)-1-deoxy-D-ribulose 5-phosphate [RHEA:21540]
Step 4 of 5: indole-3-glycerol-phosphate synthase (EC 4.1.1.48). Genes: trpC (Rhe02_30680, A0A8J3Q876)
  1-(2-carboxyphenylamino)-1-deoxy-D-ribulose 5-phosphate + H(+) = (1S,2R)-1-C-(indol-3-yl)glycerol 3-phosphate + CO2 + H2O [RHEA:23476]
Step 5 of 5: tryptophan synthase (EC 4.2.1.20). Genes: trpA (Rhe02_30700, A0A8J3Q851), trpB (Rhe02_30690, A0A8J3Q864)
  (1S,2R)-1-C-(indol-3-yl)glycerol 3-phosphate + L-serine = D-glyceraldehyde 3-phosphate + L-tryptophan + H2O [RHEA:10532]
